# RNA processing > RNA 3'-end processing > mRNA polyadenylation > Cleavage Factor I (CF-Im) complex > component CPFS5/CFIm25

Organism: Triticum turgidum
Source: MapMan bin assignment (PLAZA 5.0)

Genes assigned to this bin (6):
TRITD1Av1G202900, TRITD1Bv1G193360, TRITD2Av1G291140, TRITD2Bv1G261030, TRITD7Av1G174670, TRITD7Bv1G131560

Identifier: 16.3.1.4.1
Parent bin: RNA processing > RNA 3'-end processing > mRNA polyadenylation > Cleavage Factor I (CF-Im) complex
